A KEGG organism pathway
Organism: Deinococcus geothermalis (Prokaryotes > Bacteria > Deinococcota > Deinococcus)
Genes are placed on KEGG's reference pathway by orthology. The organism may not use every step.

Reaction sequence 1 (genes listed for only part of it):
1. GTP => Formamidopyrimidine nucleoside triphosphate. GTP + H2O <=> Formamidopyrimidine nucleoside triphosphate (R00428, EC 3.5.4.16). Catalysed by GTP cyclohydrolase IA: Dgeo_0206.
2. Formamidopyrimidine nucleoside triphosphate => 2,5-Diaminopyrimidine nucleoside triphosphate. Formamidopyrimidine nucleoside triphosphate + H2O <=> 2,5-Diaminopyrimidine nucleoside triphosphate + Formate (R05046, EC 3.5.4.16). Catalysed by GTP cyclohydrolase IA: Dgeo_0206.
3. 2,5-Diaminopyrimidine nucleoside triphosphate <=> 2,5-Diamino-6-(5'-triphosphoryl-3',4'-trihydroxy-2'-oxopentyl)-amino-4-oxopyrimidine (R05048, EC 3.5.4.16). Catalysed by GTP cyclohydrolase IA: Dgeo_0206.
4. 2,5-Diamino-6-(5'-triphosphoryl-3',4'-trihydroxy-2'-oxopentyl)-amino-4-oxopyrimidine => 7,8-Dihydroneopterin 3'-triphosphate. 7,8-Dihydroneopterin 3'-triphosphate + H2O <=> 2,5-Diamino-6-(5'-triphosphoryl-3',4'-trihydroxy-2'-oxopentyl)-amino-4-oxopyrimidine (R04639, EC 3.5.4.16). Catalysed by GTP cyclohydrolase IA: Dgeo_0206.
5. 7,8-Dihydroneopterin 3'-triphosphate => Dihydroneopterin phosphate. Reaction R04638. No gene is listed for this step.
6. Dihydroneopterin phosphate => 7,8-Dihydroneopterin. Reaction R04621. No gene is listed for this step.
* Alternative to steps 5-6: 7,8-Dihydroneopterin 3'-triphosphate => 7,8-Dihydroneopterin. 7,8-Dihydroneopterin 3'-triphosphate + 3 H2O <=> 7,8-Dihydroneopterin + 3 Orthophosphate (R04620, EC 3.1.3.1). Catalysed by alkaline phosphatase: Dgeo_2364, Dgeo_3000.
7. 7,8-Dihydroneopterin => 6-(Hydroxymethyl)-7,8-dihydropterin. 7,8-Dihydroneopterin <=> Glycolaldehyde + 6-(Hydroxymethyl)-7,8-dihydropterin (R03504, EC 4.1.2.25). Catalysed by 7,8-dihydroneopterin aldolase/epimerase/oxygenase: Dgeo_0397.
8. 6-(Hydroxymethyl)-7,8-dihydropterin => 6-Hydroxymethyl-7,8-dihydropterin diphosphate. ATP + 6-(Hydroxymethyl)-7,8-dihydropterin <=> AMP + 6-Hydroxymethyl-7,8-dihydropterin diphosphate (R03503, EC 2.7.6.3). Catalysed by 2-amino-4-hydroxy-6-hydroxymethyldihydropteridine diphosphokinase: Dgeo_0398.
9. From the product of step 7: 6-(Hydroxymethyl)-7,8-dihydropterin => Dihydropteroate. 6-(Hydroxymethyl)-7,8-dihydropterin + 4-Aminobenzoate <=> Dihydropteroate + H2O (R03066, EC 2.5.1.15). Catalysed by dihydropteroate synthase: Dgeo_0396.
10. From the product of step 8: 6-Hydroxymethyl-7,8-dihydropterin diphosphate => Dihydropteroate. 6-Hydroxymethyl-7,8-dihydropterin diphosphate + 4-Aminobenzoate <=> Diphosphate + Dihydropteroate (R03067, EC 2.5.1.15). Catalysed by dihydropteroate synthase: Dgeo_0396.
11. Dihydropteroate => Dihydrofolate. ATP + Dihydropteroate + L-Glutamate <=> ADP + Orthophosphate + Dihydrofolate (R02237, EC 6.3.2.12, 6.3.2.17). Catalysed by dihydrofolate synthase / folylpolyglutamate synthase: Dgeo_0083, Dgeo_0333.
12. Dihydrofolate <=> Tetrahydrofolate. Reaction R00936 or R00939. No gene is listed for this step.

Further reactions:
* GTP => 2,5-Diamino-6-(5-phospho-D-ribosylamino)pyrimidin-4(3H)-one. GTP + 4 H2O <=> Formate + 2,5-Diamino-6-(5-phospho-D-ribosylamino)pyrimidin-4(3H)-one + 2 Orthophosphate (R00425, EC 3.5.4.25). Catalysed by 3,4-dihydroxy 2-butanone 4-phosphate synthase / GTP cyclohydrolase II: Dgeo_0302.
* 7-Cyano-7-carbaguanine => 7-Aminomethyl-7-carbaguanine. 7-Aminomethyl-7-carbaguanine + 2 NADP+ <=> 7-Cyano-7-carbaguanine + 2 NADPH + 2 H+ (R07605, EC 1.7.1.13). Catalysed by 7-cyano-7-deazaguanine reductase: Dgeo_0373.
* GTP => (8S)-3',8-Cyclo-7,8-dihydroguanosine 5'-triphosphate. GTP + S-Adenosyl-L-methionine + Reduced acceptor <=> (8S)-3',8-Cyclo-7,8-dihydroguanosine 5'-triphosphate + 5'-Deoxyadenosine + L-Methionine + Acceptor (R09394, EC 4.1.99.22). Catalysed by GTP 3',8-cyclase: Dgeo_1762.
* (8S)-3',8-Cyclo-7,8-dihydroguanosine 5'-triphosphate => Precursor Z. (8S)-3',8-Cyclo-7,8-dihydroguanosine 5'-triphosphate + H2O <=> Precursor Z + Diphosphate (R11372, EC 4.6.1.17). Catalysed by cyclic pyranopterin monophosphate synthase: Dgeo_0338.
* 7,8-Dihydroneopterin => 7,8-Dihydroxanthopterin. 7,8-Dihydroneopterin + Oxygen <=> 7,8-Dihydroxanthopterin + Formate + Glycolaldehyde (R11037, EC 1.13.11.81). Catalysed by 7,8-dihydroneopterin aldolase/epimerase/oxygenase: Dgeo_0397.
* 7,8-Dihydroneopterin <=> 7,8-Dihydromonapterin (R11073, EC 5.1.99.8). Catalysed by 7,8-dihydroneopterin aldolase/epimerase/oxygenase: Dgeo_0397.
* Tetrahydrofolate <=> THF-L-glutamate. ATP + Tetrahydrofolate + L-Glutamate <=> ADP + Orthophosphate + THF-L-glutamate (R00942, EC 6.3.2.17). Catalysed by dihydrofolate synthase / folylpolyglutamate synthase: Dgeo_0083, Dgeo_0333.
* 4a-Hydroxytetrahydrobiopterin => Dihydrobiopterin. 4a-Hydroxytetrahydrobiopterin <=> Dihydrobiopterin + H2O (R04734, EC 4.2.1.96). Catalysed by 4a-hydroxytetrahydrobiopterin dehydratase: Dgeo_1536.
* 4-Amino-4-deoxychorismate => 4-Aminobenzoate. 4-Amino-4-deoxychorismate <=> 4-Aminobenzoate + Pyruvate (R05553, EC 4.1.3.38). Catalysed by 4-amino-4-deoxychorismate lyase: Dgeo_0497.
* THF-polyglutamate <=> THF-polyglutamate. ATP + THF-polyglutamate(n) + L-Glutamate <=> ADP + Orthophosphate + THF-polyglutamate(n+1) (R04241, EC 6.3.2.17). Catalysed by dihydrofolate synthase / folylpolyglutamate synthase: Dgeo_0083, Dgeo_0333.

This pathway is Folate biosynthesis - Deinococcus geothermalis.
KEGG pathway dge00790
Class: Metabolism > Metabolism of cofactors and vitamins

Modules complete in this genome:
* Molybdenum cofactor biosynthesis, GTP => molybdenum cofactor (M00880)
